EMBL GEMs Paenibacillus glucanolyticus 5162: Murein Recycling
Organism: Paenibacillus glucanolyticus 5162
20 reactions and 8 genes.
The model file names no subsystems; reactions are grouped by the subsystem or pathway that their identifiers have in BiGG, VMH, KEGG or MetaCyc, so a group may be only a fragment of its pathway.

1. L-alanyl-gamma-L-glutamate peptidase, EC 3.4.13.18
   L-alanine-L-glutamate + H2O → L-Alanine + L-Glutamate  (cytosol)
   Genes: WDY75_RS20550

2. Murein D,D-endopeptidase (murein4px4p) (periplasm)
   H2O + Two disacharide linked murein units, tetrapeptide corsslinked tetrapeptide (A2pm->D-ala) (middle of chain) → Two linked disacharide tetrapeptide murein units (uncrosslinked, middle of chain)  (periplasm)

3. Murein lytic transglycosylase (murein4p4p) (periplasm)
   Two linked disacharide tetrapeptide murein units (uncrosslinked, middle of chain) → 2 N-Acetyl-D-glucosamine(anhydrous)N-Acetylmuramyl-tetrapeptide  (periplasm)
   Genes: WP_006212017.1 or WP_086936513.1

4. N-Acetyl-D-glucosamine(anhydrous)N-Acetylmuramyl-tetrapeptide L,D-carboxypeptidase (periplasmic)
   N-Acetyl-D-glucosamine(anhydrous)N-Acetylmuramyl-tetrapeptide + H2O → D-Alanine + N-Acetyl-D-glucosamine(anhydrous)N-Acetylmuramyl-tripeptide  (periplasm)

5. N-Acetyl-D-glucosamine(anhydrous)N-Acetylmuramyl-tripeptide amidase (periplasm)
   N-Acetyl-D-glucosamine(anhydrous)N-Acetylmuramyl-tripeptide + H2O → L-alanine-D-glutamate-meso-2,6-diaminoheptanedioate + N-Acetyl-D-glucosamine(anhydrous)N-Acetylmuramic acid  (periplasm)
   Genes: WP_006213021.1

6. Tripeptide (LalaDgluMdap) transport via ABC system (periplasm)
   ATP [cytosol] + H2O [cytosol] + L-alanine-D-glutamate-meso-2,6-diaminoheptanedioate [periplasm] → L-alanine-D-glutamate-meso-2,6-diaminoheptanedioate [cytosol] + ADP [cytosol] + H+ [cytosol] + Phosphate [cytosol]

7. UDP-N-acetylmuramate:L-alanyl-gamma-D-glutamyl-meso-diaminopimelate ligase
   L-alanine-D-glutamate-meso-2,6-diaminoheptanedioate + ATP + UDP-N-acetylmuramate → ADP + H+ + Phosphate + UDP-N-acetylmuramoyl-L-alanyl-D-gamma-glutamyl-meso-2,6-diaminopimelate  (cytosol)

8. GlcNAc-anhMurNAc tripeptide transport in via proton symport (periplasm)
   N-Acetyl-D-glucosamine(anhydrous)N-Acetylmuramyl-tripeptide [periplasm] + H+ [periplasm] → N-Acetyl-D-glucosamine(anhydrous)N-Acetylmuramyl-tripeptide [cytosol] + H+ [cytosol]

9. N-Acetyl-D-glucosamine(anhydrous)N-Acetylmuramyl-tripeptide amidase
   N-Acetyl-D-glucosamine(anhydrous)N-Acetylmuramyl-tripeptide + H2O → L-alanine-D-glutamate-meso-2,6-diaminoheptanedioate + N-Acetyl-D-glucosamine(anhydrous)N-Acetylmuramic acid  (cytosol)
   Genes: WP_006213021.1

10. N-Acetyl-D-glucosamine(anhydrous)N-Acetylmuramyl beta -1,4-N-acetylglucosaminidase
   N-Acetyl-D-glucosamine(anhydrous)N-Acetylmuramic acid + H2O → N-Acetyl-D-glucosamine + 1,6-anhydrous-N-Acetylmuramate  (cytosol)

11. N-acetylglucosamine kinase, EC 2.7.1.59
   N-Acetyl-D-glucosamine + ATP → N-Acetyl-D-glucosamine 6-phosphate + ADP + H+  (cytosol)

12. 1,6-anhydrous-N-Acetylmuramate kinase
   1,6-anhydrous-N-Acetylmuramate + ATP + H2O → N-acetylmuramate 6-phosphate + ADP + H+  (cytosol)
   Genes: WP_036643547.1

13. N-Acetyl-D-glucosamine(anhydrous)N-Acetylmuramyl-tripeptide beta -1,4-N-acetylglucosaminidase
   N-Acetyl-D-glucosamine(anhydrous)N-Acetylmuramyl-tripeptide + H2O → N-Acetyl-D-glucosamine + 1,6-anhydrous-N-Acetylmuramyl-tripeptide  (cytosol)

14. Anhydrous-N-Acetylmuramyl-tripeptide amidase
   1,6-anhydrous-N-Acetylmuramyl-tripeptide + H2O → L-alanine-D-glutamate-meso-2,6-diaminoheptanedioate + 1,6-anhydrous-N-Acetylmuramate  (cytosol)
   Genes: WP_006213021.1

15. GlcNAc-anhMurNAc tetrapeptide transport in via proton symport (periplasm)
   N-Acetyl-D-glucosamine(anhydrous)N-Acetylmuramyl-tetrapeptide [periplasm] + H+ [periplasm] → N-Acetyl-D-glucosamine(anhydrous)N-Acetylmuramyl-tetrapeptide [cytosol] + H+ [cytosol]

16. N-Acetyl-D-glucosamine(anhydrous)N-Acetylmuramyl-tetrapeptide amidase
   N-Acetyl-D-glucosamine(anhydrous)N-Acetylmuramyl-tetrapeptide + H2O → L-alanine-D-glutamate-meso-2,6-diaminoheptanedioate-D-alanine + N-Acetyl-D-glucosamine(anhydrous)N-Acetylmuramic acid  (cytosol)
   Genes: WP_006213021.1

17. Tetrapeptide L,D-carboxypeptidase
   L-alanine-D-glutamate-meso-2,6-diaminoheptanedioate-D-alanine + H2O → L-alanine-D-glutamate-meso-2,6-diaminoheptanedioate + D-Alanine  (cytosol)
   Genes: WP_036643275.1

18. N-Acetyl-D-glucosamine(anhydrous)N-Acetylmuramyl-tetrapeptide L,D-carboxypeptidase
   N-Acetyl-D-glucosamine(anhydrous)N-Acetylmuramyl-tetrapeptide + H2O → D-Alanine + N-Acetyl-D-glucosamine(anhydrous)N-Acetylmuramyl-tripeptide  (cytosol)
   Genes: WP_036643275.1

19. Murein L,D-endopeptidase (murein5px3p) (periplasm)
   H2O + Two disacharide linked murein units, pentapeptide corsslinked tripeptide (A2pm->A2pm) (middle of chain) → Two linked disacharide pentapeptide and tripeptide murein units (uncrosslinked, middle of chain)  (periplasm)
   Genes: WDY75_RS02540 or WP_036642101.1

20. Murein lytic transglycosylase (murein4p3p) (periplasm)
   Two linked disacharide tetrapeptide and tripeptide murein units (uncrosslinked, middle of chain) → N-Acetyl-D-glucosamine(anhydrous)N-Acetylmuramyl-tripeptide + N-Acetyl-D-glucosamine(anhydrous)N-Acetylmuramyl-tetrapeptide  (periplasm)
   Genes: WP_006212017.1 or WP_086936513.1